Organism: Xylaria grammica. Proteins placed by automatic annotation (unreviewed entries).

Sub-pathway: L-homoserine from L-aspartate
Step 2 of 3: aspartate-semialdehyde dehydrogenase (EC 1.2.1.11). Genes: EKO27_g3019 (A0A439DCD2)
  L-aspartate 4-semialdehyde + phosphate + NADP(+) = 4-phospho-L-aspartate + NADPH + H(+) [RHEA:24284]
Step 3 of 3: homoserine dehydrogenase (EC 1.1.1.3). Genes: EKO27_g11399 (A0A439CNF7)
  L-homoserine + NADP(+) = L-aspartate 4-semialdehyde + NADPH + H(+) [RHEA:15761]

Not placed at a step:
Other members. Genes: EKO27_g10544 (A0A439CR41)

Pathway: L-methionine biosynthesis via de novo pathway (amino-acid biosynthesis) in Xylaria grammica.
